Organism: Pseudomonas eucalypticola. Proteins placed by automatic annotation (unreviewed entries).

Sub-pathway: 3-deoxy-D-manno-octulosonate from D-ribulose 5-phosphate
Step 2 of 3: 3-deoxy-8-phosphooctulonate synthase (EC 2.5.1.55). Genes: kdsA (HWQ56_22045, A0A7D5D8M2)
  D-arabinose 5-phosphate + phosphoenolpyruvate + H2O = 3-deoxy-alpha-D-manno-2-octulosonate-8-phosphate + phosphate [RHEA:14053]

Pathway: 3-deoxy-D-manno-octulosonate biosynthesis (carbohydrate biosynthesis) in Pseudomonas eucalypticola.
